Organism: Tuber borchii. Proteins placed by automatic annotation (unreviewed entries).

Member: pyridoxal 5'-phosphate synthase (glutamine hydrolyzing) (EC 4.3.3.6). Genes: B9Z19DRAFT_965048 (A0A2T7A6I3)
  aldehydo-D-ribose 5-phosphate + D-glyceraldehyde 3-phosphate + L-glutamine = pyridoxal 5'-phosphate + L-glutamate + phosphate + 3 H2O + H(+) [RHEA:31507]

Pathway: pyridoxal 5'-phosphate biosynthesis (cofactor biosynthesis) in Tuber borchii.
